Organism: Fragaria vesca
Source: MapMan bin assignment (PLAZA 5.0)

Heterodimer (3):
FvH4_6g26030, FvH4_4g08000, FvH4_4g27330

Assembly (11):
FvH4_3g31450, FvH4_7g26390, FvH4_3g45800, FvH4_1g03260, FvH4_1g09160, FvH4_4g28740, FvH4_3g28850, FvH4_7g08830, FvH4_3g12390, FvH4_6g02280, FvH4_2g29200

Regulation (7):
FvH4_6g13160, FvH4_2g02240, FvH4_3g24210, FvH4_7g22910, FvH4_4g30820, FvH4_5g07070, FvH4_3g36920

MapMan bin: Photosynthesis > calvin cycle > ribulose-1,5-bisphosphat carboxylase/oxygenase (RuBisCo) activity
Identifier: 1.2.1
Parent bin: Photosynthesis > calvin cycle
Child terms with annotated genes: Photosynthesis > calvin cycle > ribulose-1,5-bisphosphat carboxylase/oxygenase (RuBisCo) activity > RuBisCo heterodimer (3); Photosynthesis > calvin cycle > ribulose-1,5-bisphosphat carboxylase/oxygenase (RuBisCo) activity > RuBisCo assembly (11); Photosynthesis > calvin cycle > ribulose-1,5-bisphosphat carboxylase/oxygenase (RuBisCo) activity > RuBisCo regulation (7)
